ATP-dependent chromatin remodeling - Papilio machaon (common yellow swallowtail)
KEGG pathway pmac03082
Organism: Papilio machaon (common yellow swallowtail) (Eukaryotes > Animals > Insects > Lepidoptera)
Derived from the reference map by orthology, which does not show that the pathway is active here.
Class: Genetic Information Processing > Chromosome

[Genes]
Iswi (106708900): chromatin-remodeling complex ATPase chain Iswi isoform X1 [K11654; EC 5.6.2.-]
106716835: chromatin-remodeling complex ATPase chain Iswi-like [K11654; EC 5.6.2.-]
Acf (106708612): bromodomain adjacent to zinc finger domain protein 1A [K11655]
106715191: uncharacterized protein LOC106715191 [K26167]
Chrac-16 (106714160): chromatin accessibility complex protein 1 [K11656]
Chrac-14 (106708081): DNA polymerase epsilon subunit 3 [K02326; EC 2.7.7.7]
106715951: remodeling and spacing factor 1-like [K11657]
E(bx) (106710782): LOW QUALITY PROTEIN: nucleosome-remodeling factor subunit NURF301 [K11728]
Caf1-55 (106710228): probable histone-binding protein Caf1 [K10752]
106709023: uncharacterized protein LOC106709023 [K23406]
106715898: chromatin complexes subunit BAP18-like [K23406]
106721196: uncharacterized protein LOC106721196 [K23406]
Nurf-38 (106720180): inorganic pyrophosphatase [K11726; EC 3.6.1.1]
106717245: uncharacterized protein LOC106717245 isoform X1 [K25830]
Mi-2 (106718390): chromodomain-helicase-DNA-binding protein Mi-2 homolog [K11643; EC 5.6.2.-]
106707387: histone deacetylase Rpd3 [K06067; EC 3.5.1.98]
HDAC1 (106711646): histone deacetylase Rpd3 [K06067; EC 3.5.1.98]
MBD-like (106710019): methyl-CpG-binding domain protein 3 isoform X1 [K11590]
MTA1-like (106712043): metastasis-associated protein MTA3 [K11660]
simj (106710988): transcriptional repressor p66-beta [K23194]
brm (106719564): ATP-dependent helicase brm [K11647; EC 5.6.2.-]
Snr1 (106713648): SWI/SNF-related matrix-associated actin-dependent regulator of chromatin subfamily [K11648]
Bap60 (106716269): brahma-associated protein of 60 kDa [K11650]
Bap111 (106719343): SWI/SNF-related matrix-associated actin-dependent regulator of chromatin subfamily E member 1 [K11651]
A1 (106710491): actin, muscle [K05692]
Bap55 (106709517): LOW QUALITY PROTEIN: actin-like protein 6B [K11652]
BCL7-like (106718476): B-cell CLL/lymphoma 7 protein family member [K25605]
osa (106721118): trithorax group protein osa [K11653]
d4 (106714730): filamin-binding LIM protein 1-like [K13196]
106716614: uncharacterized protein LOC106716614 isoform X1 [K13196]
Bap170 (106720815): AT-rich interactive domain-containing protein 2 [K11765]
polybromo (106720506): protein polybromo-1 isoform X1 [K11757]
106710882: bromodomain-containing protein 7-like [K11723]
Ino80 (106707717): putative DNA helicase Ino80 [K11665; EC 5.6.2.-]
106720134: INO80 complex subunit [K11666]
l(3)L1231 (106721454): uncharacterized protein LOC106721454 [K11668]
106717839: INO80 complex subunit E isoform X1 [K11669]
106710801: nuclear factor related to kappa-B-binding protein [K11671]
106714355: microspherule protein 1-like [K11674]
Rcd5 (106716844): microspherule protein 1-like [K11674]
Uch-L5 (106717071): ubiquitin carboxyl-terminal hydrolase isozyme L5 [K05610; EC 3.4.19.12]
pont (106714847): ruvB-like helicase 1 [K04499; EC 5.6.2.4]
rept (106713602): ruvB-like 2 [K11338; EC 5.6.2.3]
Arp5 (106720928): actin-related protein 5 [K11672]
Arp8 (106716429): actin-related protein 8 [K11673]
PHO (106721253): transcriptional repressor protein YY1-like [K09201]
106717514: non-histone protein 10 [K11680]
dom (106713854): helicase domino [K11661; EC 5.6.2.-]
DMAP1 (106719435): DNA methyltransferase 1-associated protein 1 [K11324]
Gas41 (106720704): YEATS domain-containing protein 4 [K11341]
YL-1 (106712847): vacuolar protein sorting-associated protein 72 homolog isoform X1 [K11664]
106707674: histone H2A [K11251]
106707681: histone H2A-like [K11251]
106709470: histone H2A-beta, sperm-like [K11251]
His2Av (106709775): histone H2A.V [K11251]
H2ax-l (106709902): histone H2A, sperm-like [K11251]
106711337: histone H2A [K11251]
106713147: histone H2A [K11251]
106713223: histone H2A [K11251]
Arp6 (106715238): actin-related protein 6 [K11662]
106720939: zinc finger HIT domain-containing protein 1 [K11663]
Nipped-A (106714190): transformation/transcription domain-associated protein [K08874]
MRG15 (106709979): mortality factor 4-like protein 1 [K11339]
MrgBP (106721206): MRG/MORF4L-binding protein isoform X1 [K11343]
Brd8 (106713428): bromodomain-containing protein 8 [K11321]
Ing3 (106712103): inhibitor of growth protein 3 [K11319]
E(Pc) (106715297): uncharacterized protein LOC106715297 [K11322]
Eaf6 (106716546): chromatin modification-related protein MEAF6 [K11344]
Tip60 (106710978): LOW QUALITY PROTEIN: histone acetyltransferase Tip60 [K11304; EC 2.3.1.48]
